AGORA2 Prevotella brevis ATCC 19188: Cholesterol metabolism
Organism: Prevotella brevis ATCC 19188
4 reactions and 3 genes.
Reactions are grouped by the subsystem they have in other AGORA2 strains.

reaction | equation | compartment | EC | gene rule | PMID
Dimethylallyltranstransferase | Dimethylallyl diphosphate + Isopentenyl diphosphate → Geranyl diphosphate + Diphosphate | cytoplasm | 2.5.1.1 | (g.242253.CDS.573 or g.242253.CDS.2206) and (g.242253.CDS.2206 or g.242253.CDS.573) and (g.242253.CDS.573 or g.242253.CDS.2206) and unknown gene | -
Geranyltranstransferase | Geranyl diphosphate + Isopentenyl diphosphate → Farnesyl diphosphate + Diphosphate | cytoplasm | 2.5.1.10 | ((g.242253.CDS.573 or g.242253.CDS.2206) and (g.242253.CDS.573 or g.242253.CDS.2206) and (g.242253.CDS.573 or g.242253.CDS.2206) and unknown gene) or g.242253.CDS.2206 or g.242253.CDS.573 | -
Farnesyltranstransferase | Farnesyl diphosphate + Isopentenyl diphosphate → 2-trans,6-trans,10-trans-geranylgeranyl diphosphate(3-) + Diphosphate | cytoplasm | 2.5.1.29 | g.242253.CDS.573 or g.242253.CDS.2206 | -
Farnesyltranstransferase (Trans, Trans, Cis-Geranylgeranyl Diphosphate-Generating) | Farnesyl diphosphate + Isopentenyl diphosphate → Diphosphate + trans,trans,cis-Geranylgeranyl diphosphate | cytoplasm | 2.5.1.- | g.242253.CDS.1954 | -